Glutamate metabolism in Nitrobacter vulgaris Ab1
Subsystem of EMBL GEMs Nitrobacter vulgaris Ab1, a genome-scale metabolic model of Nitrobacter vulgaris Ab1. It holds 4 reactions and 4 genes.
The model file names no subsystems; reactions are grouped by the subsystem or pathway that their identifiers have in BiGG, VMH, KEGG or MetaCyc, so a group may be only a fragment of its pathway.

1. Glutamine synthetase (GLNS), EC 6.3.1.2
   ATP + L-Glutamate + Ammonium => ADP + L-Glutamine + H+ + Phosphate  (cytosol)
   Genes: WP_079446696.1

2. Glutamate synthase (NADPH) (GLUSy), EC 1.4.1.13
   2-Oxoglutarate + L-Glutamine + H+ + NADPH => 2 L-Glutamate + NADP+  (cytosol)
   Genes: WP_079445905.1 and WP_079445906.1

3. Glutamate dehydrogenase  NAD (GLUDxi), EC 1.4.1.4
   L-Glutamate + H2O + NAD+ => 2-Oxoglutarate + H+ + NADH + Ammonium  (cytosol)
   Genes: WP_079447312.1

4. Glutamate dehydrogenase (NADP) (GLUDy), EC 1.4.1.4
   L-Glutamate + H2O + NADP+ <=> 2-Oxoglutarate + H+ + NADPH + Ammonium  (cytosol)
   Genes: WP_079447312.1

Genes: WP_079446696.1, WP_079447312.1, WP_079445905.1, WP_079445906.1